Pathway: One carbon pool by folate - Dickeya dianthicola
KEGG pathway ddq00670
Organism: Dickeya dianthicola (Prokaryotes > Bacteria > Enterobacteria > Dickeya)
Projected from a reference pathway through KEGG orthologs, so not all of it need apply to this organism.
Class: Metabolism > Metabolism of cofactors and vitamins

[C1-unit interconversion, prokaryotes (module M00140, partly present)]
1) Tetrahydrofolate <=> 5,10-Methylenetetrahydrofolate. 5,10-Methylenetetrahydrofolate + Glycine + H2O <=> Tetrahydrofolate + L-Serine (R00945, EC 2.1.2.1). Catalysed by glycine hydroxymethyltransferase: DDI_3009.
2) 5,10-Methylenetetrahydrofolate <=> 5,10-Methenyltetrahydrofolate. 5,10-Methylenetetrahydrofolate + NADP+ <=> 5,10-Methenyltetrahydrofolate + NADPH (R01220, EC 1.5.1.5). Catalysed by methylenetetrahydrofolate dehydrogenase (NADP+) / methenyltetrahydrofolate cyclohydrolase: DDI_2868.
3) 5,10-Methenyltetrahydrofolate <=> 10-Formyltetrahydrofolate. 5,10-Methenyltetrahydrofolate + H2O <=> 10-Formyltetrahydrofolate + H+ (R01655, EC 3.5.4.9). Catalysed by methylenetetrahydrofolate dehydrogenase (NADP+) / methenyltetrahydrofolate cyclohydrolase: DDI_2868.
4) 10-Formyltetrahydrofolate <=> Tetrahydrofolate. Reaction R00943. No gene is listed for this step.

[Further reactions]
* L-Methionine => S-Adenosyl-L-methionine. Orthophosphate + Diphosphate + S-Adenosyl-L-methionine <=> ATP + L-Methionine + H2O (R00177, EC 2.5.1.6). Catalysed by S-adenosylmethionine synthetase: DDI_3664.
* 5-Methyltetrahydrofolate <=> Tetrahydrofolate. 5-Methyltetrahydrofolate + L-Homocysteine <=> Tetrahydrofolate + L-Methionine (R00946, EC 2.1.1.13). Catalysed by 5-methyltetrahydrofolate--homocysteine methyltransferase: DDI_3801.
* Tetrahydrofolate <=> 5,10-Methylenetetrahydrofolate. [Protein]-S8-aminomethyldihydrolipoyllysine + Tetrahydrofolate <=> Dihydrolipoylprotein + 5,10-Methylenetetrahydrofolate + Ammonia (R04125, EC 2.1.2.10). Catalysed by glycine cleavage system T protein (aminomethyltransferase): DDI_0491.
* 5,10-Methylenetetrahydrofolate <=> Dihydrofolate. dUMP + 5,10-Methylenetetrahydrofolate <=> Dihydrofolate + dTMP (R02101, EC 2.1.1.45). Catalysed by thymidylate synthase: DDI_0746.
* Dihydrofolate <=> Tetrahydrofolate. Tetrahydrofolate + NAD+ <=> Dihydrofolate + NADH + H+ (R00936, EC 1.5.1.3). Catalysed by dihydrofolate reductase: DDI_3600.
* Dihydrofolate <=> Tetrahydrofolate. Tetrahydrofolate + NADP+ <=> Dihydrofolate + NADPH + H+ (R00939, EC 1.5.1.3). Catalysed by dihydrofolate reductase: DDI_3600.
* 5,10-Methylenetetrahydrofolate => 5-Methyltetrahydrofolate. 5-Methyltetrahydrofolate + NAD+ <=> 5,10-Methylenetetrahydrofolate + NADH + H+ (R07168, EC 1.5.1.54). Catalysed by methylenetetrahydrofolate reductase (NADH): DDI_4043.
* 5,10-Methenyltetrahydrofolate => Folinic acid. Folinic acid <=> 5,10-Methenyltetrahydrofolate + H2O (R02300, EC 2.1.2.10). Catalysed by glycine cleavage system T protein (aminomethyltransferase): DDI_0491.
* Folinic acid => 5,10-Methenyltetrahydrofolate. ATP + Folinic acid + H+ <=> ADP + Orthophosphate + 5,10-Methenyltetrahydrofolate (R02301, EC 6.3.3.2). Catalysed by 5-formyltetrahydrofolate cyclo-ligase: DDI_0262.
* 5,10-Methenyltetrahydrofolate => Tetrahydrofolate. 5'-Phosphoribosylglycinamide + 5,10-Methenyltetrahydrofolate + H2O <=> 5'-Phosphoribosyl-N-formylglycinamide + Tetrahydrofolate (R04326, EC 2.1.2.2). Catalysed by phosphoribosylglycinamide formyltransferase 1: DDI_0973.
* 10-Formyltetrahydrofolate => Tetrahydrofolate. 10-Formyltetrahydrofolate + H2O <=> Formate + Tetrahydrofolate (R00944, EC 3.5.1.10). Catalysed by formyltetrahydrofolate deformylase: DDI_1882.
* 10-Formyltetrahydrofolate <=> Tetrahydrofolate. 10-Formyltetrahydrofolate + 5'-Phosphoribosylglycinamide <=> Tetrahydrofolate + 5'-Phosphoribosyl-N-formylglycinamide (R04325, EC 2.1.2.2). Catalysed by phosphoribosylglycinamide formyltransferase 1: DDI_0973.
* 10-Formyltetrahydrofolate <=> Tetrahydrofolate. 10-Formyltetrahydrofolate + 1-(5'-Phosphoribosyl)-5-amino-4-imidazolecarboxamide <=> Tetrahydrofolate + 1-(5'-Phosphoribosyl)-5-formamido-4-imidazolecarboxamide (R04560, EC 2.1.2.3). Catalysed by phosphoribosylaminoimidazolecarboxamide formyltransferase / IMP cyclohydrolase: DDI_4567.
* Folate => Tetrahydrofolate. Tetrahydrofolate + 2 NAD+ <=> Folate + 2 NADH + 2 H+ (R00937, EC 1.5.1.3). Catalysed by dihydrofolate reductase: DDI_3600.
* Folate => Tetrahydrofolate. Tetrahydrofolate + 2 NADP+ <=> Folate + 2 NADPH + 2 H+ (R00940, EC 1.5.1.3). Catalysed by dihydrofolate reductase: DDI_3600.
* Folate <=> Dihydrofolate. Dihydrofolate + NAD+ <=> Folate + NADH + H+ (R02235, EC 1.5.1.3). Catalysed by dihydrofolate reductase: DDI_3600.
* Folate <=> Dihydrofolate. Dihydrofolate + NADP+ <=> Folate + NADPH + H+ (R02236, EC 1.5.1.3). Catalysed by dihydrofolate reductase: DDI_3600.

[Other genes on the map]
* DDI_0493: Glycine dehydrogenase (glycine cleavage system P protein) [K00281; EC 1.4.4.2]
* DDI_3524: Dihydrolipoamide dehydrogenase of pyruvat dehydrogenase complex [K00382; EC 1.8.1.4]
* DDI_0492: Glycine cleavage system H protein [K02437]

[Modules complete in this genome]
* Tetrahydrofolate biosynthesis, GTP => THF (M00126)
* Glycine cleavage system (M00621)
